Protein neddylation in Leptocoma aspasia

Class: Protein modification. Proteins placed by automatic annotation (unreviewed entries).

Other members. Genes: Nae1 (LEPASP_R13061, A0A7L0UZ59), Uba3 (LEPASP_R03289, A0A7L0VMB1)
